A KEGG organism pathway
Organism: Aneurinibacillus thermoaerophilus (Prokaryotes > Bacteria > Bacilli > Aneurinibacillus)
Derived from the reference map by orthology, which does not show that the pathway is active here.

Genes:
  mraY (K3F53_12165): phospho-N-acetylmuramoyl-pentapeptide-transferase [K01000; EC 2.7.8.13]
  alr (K3F53_02420): alanine racemase [K01775; EC 5.1.1.1]
  K3F53_13450: D-alanine--D-alanine ligase [K01921; EC 6.3.2.4]
  K3F53_07835: UDP-N-acetylmuramoyl-tripeptide--D-alanyl-D-alanine ligase [K01929; EC 6.3.2.10]
  K3F53_13445: UDP-N-acetylmuramoyl-tripeptide--D-alanyl-D-alanine ligase [K01929; EC 6.3.2.10]
  murG (K3F53_12150): undecaprenyldiphospho-muramoylpentapeptide beta-N-acetylglucosaminyltransferase [K02563; EC 2.4.1.227]
  K3F53_13095: M15 family metallopeptidase [K07260; EC 3.4.17.14]

The pathway described above: Vancomycin resistance - Aneurinibacillus thermoaerophilus
KEGG pathway athe01502
Class: Human Diseases > Drug resistance: antimicrobial
